# RNA processing > RNA modification > tRNA methylation > tRNA cytidine-methyltransferase (TRM4)

Organism: Magnolia biondii
Source: MapMan bin assignment (PLAZA 5.0)

Genes assigned to this bin (1):
- MBI02_g27964_MAGBIO

Identifier: 16.5.7.9
Parent bin: RNA processing > RNA modification > tRNA methylation
